Organism: Photorhabdus aegyptia. Proteins placed by automatic annotation (unreviewed entries).

Sub-pathway: ADP-L-glycero-beta-D-manno-heptose from D-glycero-beta-D-manno-heptose 7-phosphate
Step 3 of 4: D-glycero-beta-D-manno-heptose 1-phosphate adenylyltransferase (EC 2.7.7.70); D-glycero-beta-D-manno-heptose-7-phosphate kinase (EC 2.7.1.167). Genes: hldE (BA1DRAFT_01986, A0A022PIW3)
  D-glycero-beta-D-manno-heptose 1-phosphate + ATP + H(+) = ADP-D-glycero-beta-D-manno-heptose + diphosphate [RHEA:27465]
  D-glycero-beta-D-manno-heptose 7-phosphate + ATP = D-glycero-beta-D-manno-heptose 1,7-bisphosphate + ADP + H(+) [RHEA:27473]
Step 4 of 4: ADP-glyceromanno-heptose 6-epimerase (EC 5.1.3.20). Genes: hldD (BA1DRAFT_02123, A0A022PGV5)
  ADP-D-glycero-beta-D-manno-heptose = ADP-L-glycero-beta-D-manno-heptose [RHEA:17577]

Pathway: ADP-L-glycero-beta-D-manno-heptose biosynthesis (nucleotide-sugar biosynthesis) in Photorhabdus aegyptia.
